MapMan bin: Vesicle trafficking > ER export trafficking > Coat protein II (COPII) coatomer machinery > coat protein complex
Species: Selaginella moellendorffii
Database: MapMan bin assignment (PLAZA 5.0)
Identifier: 22.1.1.1
Parent bin: Vesicle trafficking > ER export trafficking > Coat protein II (COPII) coatomer machinery
Child terms with annotated genes: Vesicle trafficking > ER export trafficking > Coat protein II (COPII) coatomer machinery > coat protein complex > scaffolding component Sec13 (2); Vesicle trafficking > ER export trafficking > Coat protein II (COPII) coatomer machinery > coat protein complex > scaffolding component Sec31 (1); Vesicle trafficking > ER export trafficking > Coat protein II (COPII) coatomer machinery > coat protein complex > Sec23/24 cargo adaptor subcomplex (4)

Vesicle trafficking > ER export trafficking > Coat protein II (COPII) coatomer machinery > coat protein complex > scaffolding component Sec13 (2):
SMO164G0071, SMO364G0742

Vesicle trafficking > ER export trafficking > Coat protein II (COPII) coatomer machinery > coat protein complex > scaffolding component Sec31 (1):
SMO347G0508

Vesicle trafficking > ER export trafficking > Coat protein II (COPII) coatomer machinery > coat protein complex > Sec23/24 cargo adaptor subcomplex (4):
SMO169G0206, SMO307G0046, SMO347G0631, SMO364G0846
